One subsystem of EMBL GEMs Myroides guanonis DSM 26542, a genome-scale metabolic model of Myroides guanonis DSM 26542: 57 reactions and 5 genes.
The model file names no subsystems; reactions are grouped by the subsystem or pathway that their identifiers have in BiGG, VMH, KEGG or MetaCyc, so a group may be only a fragment of its pathway.

reaction | equation | compartment | EC | gene rule | PMID
Acetate transport via diffusion (extracellular to periplasm) | Acetate [extracellular space] <=> Acetate [periplasm] | several | - | WP_090680216.1 or WP_090681187.1 | -
D-alanyl-D-alanine (DalaDala) transport via diffusion (extracellular to periplasm) | D-Alanyl-D-alanine [extracellular space] <=> D-Alanyl-D-alanine [periplasm] | several | - | - | -
L-arabinose transport via diffusion (extracellular to periplasm) | L-Arabinose [extracellular space] <=> L-Arabinose [periplasm] | several | - | - | -
L-asparagine transport via diffusion (extracellular to periplasm) | L-Asparagine [extracellular space] <=> L-Asparagine [periplasm] | several | - | - | -
Arsenite transport via diffusion (extracellular to periplasm) | Arsenite [extracellular space] <=> Arsenite [periplasm] | several | - | - | -
Butyrate transport via diffusion (extracellular to periplasm) | Butyrate (n-C4:0) [extracellular space] <=> Butyrate (n-C4:0) [periplasm] | several | - | WP_090680216.1 or WP_090681187.1 | -
Calcium (Ca+2) transport via diffusion (extracellular to periplasm) | Calcium [extracellular space] <=> Calcium [periplasm] | several | 3.6.3.8 | WP_090680216.1 or WP_090681187.1 | -
Cadmium (Cd+2) transport via diffusion (extracellular to periplasm) | Cadmium [extracellular space] <=> Cadmium [periplasm] | several | - | WP_090680216.1 or WP_090681187.1 | -
Chloride (Cl-1) transport via diffusion (extracellular to periplasm) | Chloride [extracellular space] <=> Chloride [periplasm] | several | - | WP_090680216.1 or WP_090681187.1 | -
CO2 transport via diffusion (extracellular to periplasm) | CO2 [extracellular space] <=> CO2 [periplasm] | several | - | WP_090680216.1 or WP_090681187.1 | -
Cobalt (Co+2) transport via diffusion (extracellular to periplasm) | Co2+ [extracellular space] <=> Co2+ [periplasm] | several | - | WP_090680216.1 or WP_090681187.1 | -
Copper (Cu+2) transport via diffusion (extracellular to periplasm) | Cu2+ [extracellular space] <=> Cu2+ [periplasm] | several | - | WP_090680216.1 or WP_090681187.1 | -
D-Alanine transport via diffusion (extracellular to periplasm) | D-Alanine [extracellular space] <=> D-Alanine [periplasm] | several | - | - | -
Deoxyguanosine transport via diffusion (extracellular to periplasm) | Deoxyguanosine [extracellular space] <=> Deoxyguanosine [periplasm] | several | - | - | -
Deoxyinosine transport via diffusion (extracellular to periplasm) | Deoxyinosine [extracellular space] <=> Deoxyinosine [periplasm] | several | - | - | -
Ethanol transport via diffusion (extracellular to periplasm) | Ethanol [extracellular space] <=> Ethanol [periplasm] | several | - | WP_090680216.1 or WP_090681187.1 | -
Iron (II) transport via diffusion (extracellular to periplasm) | Fe2+ [extracellular space] <=> Fe2+ [periplasm] | several | - | WP_090680216.1 or WP_090681187.1 | -
Iron (III) transport via diffusion (extracellular to periplasm) | Fe3+ [extracellular space] <=> Fe3+ [periplasm] | several | - | WP_090680216.1 or WP_090681187.1 | -
Formate transport via diffusion (extracellular to periplasm) | Formate [extracellular space] <=> Formate [periplasm] | several | - | WP_090680216.1 or WP_090681187.1 | -
Glycero-3-phosphoethanolamine transport via diffusion (extracellular to periplasm) | Sn-Glycero-3-phosphoethanolamine [extracellular space] <=> Sn-Glycero-3-phosphoethanolamine [periplasm] | several | - | - | -
D-gluconate transport via diffusion (extracellular to periplasm) | D-Gluconate [extracellular space] <=> D-Gluconate [periplasm] | several | - | - | -
Glucose transport via diffusion (extracellular to periplasm) | D-Glucose [extracellular space] <=> D-Glucose [periplasm] | several | - | - | -
D-glucuronat transport via diffusion (extracellular to periplasm) | D-Glucuronate [extracellular space] <=> D-Glucuronate [periplasm] | several | - | WP_090680216.1 or WP_090681187.1 | -
L-glutamine transport via diffusion (extracellular to periplasm) | L-Glutamine [extracellular space] <=> L-Glutamine [periplasm] | several | - | - | -
Glycerol transport via diffusion (extracellular to periplasm) | Glycerol [extracellular space] <=> Glycerol [periplasm] | several | - | WP_090680216.1 or WP_090681187.1 | -
Guanosine transport via diffusion (extracellular to periplasm) | Guanosine [extracellular space] <=> Guanosine [periplasm] | several | - | - | -
H2O transport via diffusion (extracellular to periplasm) | H2O [extracellular space] <=> H2O [periplasm] | several | - | WP_090677579.1 or WP_090678313.1 or WP_090680216.1 or WP_090681187.1 (can also be spontaneous) | -
Hydrogen transport via diffusion (extracellular to periplasm) | H2 [extracellular space] <=> H2 [periplasm] | several | - | WP_090680216.1 or WP_090681187.1 | -
L-homoserine transport via diffusion (extracellular to periplasm) | L-Homoserine [extracellular space] <=> L-Homoserine [periplasm] | several | - | - | -
Proton transport via diffusion (extracellular to periplasm) | H+ [extracellular space] <=> H+ [periplasm] | several | - | WP_090680216.1 or WP_090681187.1 | -
Hypoxanthine transport via diffusion (extracellular to periplasm) | Hypoxanthine [extracellular space] <=> Hypoxanthine [periplasm] | several | - | WP_090680216.1 or WP_090681187.1 | -
L-isoleucine transport via diffusion (extracellular to periplasm) | L-Isoleucine [extracellular space] <=> L-Isoleucine [periplasm] | several | - | WP_090680216.1 or WP_090681187.1 | -
Potassium transport via diffusion (extracellular to periplasm) | Potassium [extracellular space] <=> Potassium [periplasm] | several | - | WP_090680216.1 or WP_090681187.1 | -
L-alanyl-L-glutamate transport via diffusion (extracellular to periplasm) | L-alanine-L-glutamate [extracellular space] <=> L-alanine-L-glutamate [periplasm] | several | - | - | -
L-leucine transport via diffusion (extracellular to periplasm) | L-Leucine [extracellular space] <=> L-Leucine [periplasm] | several | - | WP_090680216.1 or WP_090681187.1 | -
L-lysine transport via diffusion (extracellular to periplasm) | L-Lysine [extracellular space] <=> L-Lysine [periplasm] | several | - | WP_090680216.1 or WP_090681187.1 | -
Methanol transport via diffusion (extracellular to periplasm) | Methanol [extracellular space] <=> Methanol [periplasm] | several | - | WP_090680216.1 or WP_090681187.1 | -
Magnesium (Mg+2) transport via diffusion (extracellular to periplasm) | Magnesium [extracellular space] <=> Magnesium [periplasm] | several | - | WP_090680216.1 or WP_090681187.1 | -
Manganese (Mn+2) transport via diffusion (extracellular to periplasm) | Mn2+ [extracellular space] <=> Mn2+ [periplasm] | several | - | WP_090680216.1 or WP_090681187.1 | -
Methanesulfonate transport via diffusion (extracellular to periplasm) | Methanesulfonate [extracellular space] <=> Methanesulfonate [periplasm] | several | - | WP_090680216.1 or WP_090681187.1 | -
Sodium transport via diffusion (extracellular to periplasm) | Sodium [extracellular space] <=> Sodium [periplasm] | several | - | WP_090680216.1 or WP_090681187.1 | -
Ammonia transport via diffusion (extracellular to periplasm) | Ammonium [extracellular space] <=> Ammonium [periplasm] | several | - | WP_090680216.1 or WP_090681187.1 (can also be spontaneous) | -
Nickel transport via diffusion (extracellular to periplasm) | Nickel [extracellular space] <=> Nickel [periplasm] | several | - | WP_090680216.1 or WP_090681187.1 | -
Nitrite transport via diffusion (extracellular to periplasm) | Nitrite [extracellular space] <=> Nitrite [periplasm] | several | - | WP_090680216.1 or WP_090681187.1 | -
Nitrate transport via diffusion (extracellular to periplasm) | Nitrate [extracellular space] <=> Nitrate [periplasm] | several | - | WP_090680216.1 or WP_090681187.1 | -
Oxaloacetate transport via diffusion extracellular to periplasm | Oxaloacetate [extracellular space] <=> Oxaloacetate [periplasm] | several | 5.3.2.2 | - | -
Phosphate transport via diffusion (extracellular to periplasm) | Phosphate [extracellular space] <=> Phosphate [periplasm] | several | - | WP_090680216.1 or WP_090681187.1 | -
Propionate transport via diffusion | Propionate (n-C3:0) [extracellular space] <=> Propionate (n-C3:0) [periplasm] | several | - | WP_090680216.1 or WP_090681187.1 | -
L-Prolinylglycine transport via diffusion (extracellular to periplasm) | L-Prolinylglycine [extracellular space] <=> L-Prolinylglycine [periplasm] | several | - | - | -
L-proline transport via diffusion (extracellular to periplasm) | L-Proline [extracellular space] <=> L-Proline [periplasm] | several | - | - | -
Pyruvate transport via diffusion (extracellular to periplasm) | Pyruvate [extracellular space] <=> Pyruvate [periplasm] | several | - | WP_090680216.1 or WP_090681187.1 | -
Sulfate transport via diffusion (extracellular to periplasm) | Sulfate [extracellular space] <=> Sulfate [periplasm] | several | - | WP_090680216.1 or WP_090681187.1 | -
D-tartrate transport via diffusion (extracellular to periplasm) | D-tartrate [extracellular space] <=> D-tartrate [periplasm] | several | - | - | -
Taurine transport via diffusion (extracellular to periplasm) | Taurine [extracellular space] <=> Taurine [periplasm] | several | - | WP_090680216.1 or WP_090681187.1 | -
Urea transport via diffusion (extracellular to periplasm) | Urea [extracellular space] <=> Urea [periplasm] | several | - | WP_090679786.1 | -
L-valine transport via diffusion (extracellular to periplasm) | L-Valine [extracellular space] <=> L-Valine [periplasm] | several | - | WP_090680216.1 or WP_090681187.1 | -
Zinc (Zn+2) transport via diffusion (extracellular to periplasm) | Zinc [extracellular space] <=> Zinc [periplasm] | several | - | WP_090680216.1 or WP_090681187.1 | -

Subsystem: Transport, Outer Membrane Porin